One subsystem of EMBL GEMs Jonesia denitrificans DSM 20603, a genome-scale metabolic model of Jonesia denitrificans DSM 20603: 3 reactions and 3 genes.
The model file names no subsystems; reactions are grouped by the subsystem or pathway that their identifiers have in BiGG, VMH, KEGG or MetaCyc, so a group may be only a fragment of its pathway.

- Acetyl-CoA + Glyoxylate + H2O => CoA + H+ + L-Malate in the cytosol. Malate synthase (EC 2.3.3.9), no gene assigned.
- H2O + Diphosphate => H+ + 2 Phosphate in the cytosol. Inorganic diphosphatase (EC 3.6.1.1), encoded by WP_015772191.1 or WP_015772195.1 or WP_015772374.1.
- H2O + Inorganic triphosphate => H+ + Phosphate + Diphosphate in the cytosol. Inorganic triphosphatase (EC 3.6.1.25), encoded by WP_015772191.1.

Subsystem: Anaplerotic Reactions